Pathway: O-Antigen nucleotide sugar biosynthesis - Leptothermofonsia sichuanensis
KEGG pathway lsk00541
Organism: Leptothermofonsia sichuanensis (Prokaryotes > Bacteria > Cyanobacteriota > Leptothermofonsia)
Projected from a reference pathway through KEGG orthologs, so not all of it need apply to this organism.
Class: Metabolism > Glycan biosynthesis and metabolism

[dTDP-L-Rha biosynthesis, Glc-1P => dTDP-L-Rha (module M00793, complete in this genome)]
Step 1: D-Glucose 1-phosphate => dTDP-glucose. dTTP + D-Glucose 1-phosphate <=> Diphosphate + dTDP-glucose (R02328, EC 2.7.7.24). Catalysed by glucose-1-phosphate thymidylyltransferase: J5X98_09955.
Step 2: dTDP-glucose => dTDP-4-oxo-6-deoxy-D-glucose. dTDP-glucose <=> dTDP-4-oxo-6-deoxy-D-glucose + H2O (R06513, EC 4.2.1.46). Catalysed by dTDP-glucose 4,6-dehydratase: rfbB (J5X98_09950).
Step 3: dTDP-4-oxo-6-deoxy-D-glucose <=> dTDP-4-dehydro-beta-L-rhamnose (R06514, EC 5.1.3.13). Catalysed by dTDP-4-dehydrorhamnose 3,5-epimerase: rfbC (J5X98_09960).
Step 4: dTDP-4-dehydro-beta-L-rhamnose => dTDP-L-rhamnose. dTDP-L-rhamnose + NADP+ <=> dTDP-4-dehydro-beta-L-rhamnose + NADPH + H+ (R02777, EC 1.1.1.133). Catalysed by dTDP-4-dehydrorhamnose reductase: J5X98_10835, rfbD (J5X98_15735).

[GDP-L-Fuc biosynthesis, GDP-Man => GDP-L-Fuc (module M01016, complete in this genome)]
Step 1: GDP-mannose => GDP-4-dehydro-6-deoxy-D-mannose. GDP-mannose <=> GDP-4-dehydro-6-deoxy-D-mannose + H2O (R00888, EC 4.2.1.47). Catalysed by GDPmannose 4,6-dehydratase: gmd (J5X98_05970), gmd (J5X98_06630).
Step 2: GDP-4-dehydro-6-deoxy-D-mannose => GDP-L-fucose. GDP-L-fucose + NADP+ <=> GDP-4-dehydro-6-deoxy-D-mannose + NADPH + H+ (R05692, EC 1.1.1.271). Catalysed by GDP-L-fucose synthase: J5X98_17220.

[CDP-Tyv biosynthesis, Glc-1P => CDP-Par => CDP-Tyv (module M01029, partly present)]
Step 1: D-Glucose 1-phosphate <=> CDP-glucose. CTP + D-Glucose 1-phosphate <=> Diphosphate + CDP-glucose (R00956, EC 2.7.7.33). Catalysed by glucose-1-phosphate cytidylyltransferase: J5X98_06835.
Step 2: CDP-glucose => CDP-4-dehydro-6-deoxy-D-glucose. CDP-glucose <=> CDP-4-dehydro-6-deoxy-D-glucose + H2O (R02426, EC 4.2.1.45). Catalysed by CDP-glucose 4,6-dehydratase: rfbG (J5X98_06860).
Step 3: CDP-4-dehydro-6-deoxy-D-glucose => CDP-4-dehydro-3,6-dideoxy-D-glucose. Reaction R03391 or R03392. No gene is listed for this step.
Step 4: CDP-4-dehydro-3,6-dideoxy-D-glucose => CDP-3,6-dideoxy-D-glucose. Reaction R04265. No gene is listed for this step.
Step 5: CDP-3,6-dideoxy-D-glucose <=> CDP-3,6-dideoxy-D-mannose (R04266, EC 5.1.3.10). Catalysed by CDP-paratose 2-epimerase: J5X98_02940, J5X98_02950.

[Further reactions]
* UDP-glucose => UDP-glucuronate. UDP-glucose + H2O + 2 NAD+ <=> UDP-glucuronate + 2 NADH + 2 H+ (R00286, EC 1.1.1.22). Catalysed by UDPglucose 6-dehydrogenase: J5X98_20540, J5X98_20815.
* UDP-N-acetyl-alpha-D-glucosamine <=> UDP-N-acetyl-D-mannosamine (R00420, EC 5.1.3.14). Catalysed by UDP-N-acetylglucosamine 2-epimerase (non-hydrolysing): wecB (J5X98_27195).
* D-Mannose 1-phosphate <=> GDP-mannose. GTP + D-Mannose 1-phosphate <=> Diphosphate + GDP-mannose (R00885, EC 2.7.7.13). Catalysed by mannose-1-phosphate guanylyltransferase: J5X98_10010.
* N-Acetyl-alpha-D-glucosamine 1-phosphate => UDP-N-acetyl-alpha-D-glucosamine. UTP + N-Acetyl-alpha-D-glucosamine 1-phosphate <=> Diphosphate + UDP-N-acetyl-alpha-D-glucosamine (R00416, EC 2.7.7.23). Catalysed by bifunctional UDP-N-acetylglucosamine pyrophosphorylase / glucosamine-1-phosphate N-acetyltransferase: glmU (J5X98_01650).

[Other genes on the map]
* galE (J5X98_17260): UDP-glucose 4-epimerase GalE [K01784; EC 5.1.3.2]
* J5X98_20505: NAD-dependent epimerase [K08679; EC 5.1.3.6]
* J5X98_24640: NAD-dependent epimerase [K08679; EC 5.1.3.6]
* J5X98_12560: phosphomannose isomerase type II C-terminal cupin domain [K01809; EC 5.3.1.8]
* J5X98_15675: phosphomannose isomerase type II C-terminal cupin domain [K01809; EC 5.3.1.8]

[Modules complete in this genome]
* dTDP-L-Rha biosynthesis, Glc-1P => dTDP-L-Rha (M00793)
* GDP-L-Fuc biosynthesis, GDP-Man => GDP-L-Fuc (M01016)
